Organism: Panicum virgatum
Source: PlantRegMap
Method: promoter motif matches that lie in conserved elements or pass the FunTFBS conservation filter

Targets with a functional binding site (FunTFBS) (32):
Pavir.5NG614200, Pavir.5NG446500, Pavir.5NG124100, Pavir.1KG441800, Pavir.6KG381500, Pavir.J147300, Pavir.J312200, Pavir.2NG437800, Pavir.4KG080900, Pavir.5KG707200, Pavir.6NG205000, Pavir.5NG147300, Pavir.9KG446100, Pavir.7KG415900, Pavir.2NG593800, Pavir.4KG395200, Pavir.7NG029600, Pavir.2KG508900, Pavir.8KG320400, Pavir.5NG329500, Pavir.7KG165500, Pavir.5NG446600, Pavir.2NG593900, Pavir.2NG549500, Pavir.6NG274200,
Pavir.5KG020200, Pavir.J521700, Pavir.6NG204900, Pavir.2NG318600, Pavir.6NG345200, Pavir.2NG337300, Pavir.9KG210300

Targets with a motif in a conserved element (184):
Pavir.2NG044600, Pavir.4NG168100, Pavir.4NG304900, Pavir.4NG280800, Pavir.9KG638200, Pavir.2KG089600, Pavir.5KG168900, Pavir.7KG158200, Pavir.7NG268400, Pavir.1NG391800, Pavir.J250500, Pavir.1NG371700, Pavir.9KG222800, Pavir.4KG095600, Pavir.9NG102800, Pavir.6KG157900, Pavir.2NG485700, Pavir.4KG187100, Pavir.9NG689700, Pavir.6NG154400, Pavir.8KG152400, Pavir.9NG772100, Pavir.5NG062300, Pavir.6NG019700, Pavir.9KG485000,
Pavir.8NG325500, Pavir.1NG423800, Pavir.1NG533900, Pavir.1KG458100, Pavir.1KG469400, Pavir.3KG270800, Pavir.7KG115000, Pavir.9KG164700, Pavir.4NG097300, Pavir.1NG163500, Pavir.J166500, Pavir.5KG162800, Pavir.2NG282700, Pavir.2NG237700, Pavir.7KG186800, Pavir.2KG581900, Pavir.5NG575000, Pavir.7KG322500, Pavir.9NG650700, Pavir.8KG355000, Pavir.1KG451800, Pavir.5KG633200, Pavir.3KG118900, Pavir.9NG387100, Pavir.4KG364000,
Pavir.3NG186200, Pavir.3NG307500, Pavir.3KG454000, Pavir.7NG127300, Pavir.2NG617500, Pavir.2NG485800, Pavir.5KG688300, Pavir.2KG042400, Pavir.6KG063600, Pavir.4KG015500, Pavir.J574000, Pavir.7NG249500, Pavir.1NG128700, Pavir.2NG512200, Pavir.2KG457600, Pavir.9NG472400, Pavir.2NG451200, Pavir.9KG198500, Pavir.6KG013200, Pavir.9KG017200, Pavir.6KG250700, Pavir.7NG210300, Pavir.6NG155900, Pavir.8KG341900, Pavir.7KG153200,
Pavir.9NG322000, Pavir.9KG543000, Pavir.1NG433900, Pavir.1KG408500, Pavir.6NG065000, Pavir.2KG418800, Pavir.4NG169400, Pavir.9NG730100, Pavir.5NG037600, Pavir.2NG243700, Pavir.J579600, Pavir.3KG084200, Pavir.2NG643000, Pavir.7KG391400, Pavir.9NG121000, Pavir.5KG208200, Pavir.1NG014700, Pavir.2KG038500, Pavir.5KG742800, Pavir.9KG074700, Pavir.1NG089000, Pavir.6NG337000, Pavir.1NG491700, Pavir.3NG186700, Pavir.5KG168800,
Pavir.1KG102700, Pavir.9NG454900, Pavir.6NG038600, Pavir.9NG234600, Pavir.7NG392700, Pavir.5KG056300, Pavir.9KG423100, Pavir.7KG230000, Pavir.2KG398000, Pavir.2NG383100, Pavir.9NG065100, Pavir.9NG330800, Pavir.6KG378400, Pavir.1NG395800, Pavir.1KG534600, Pavir.9NG493000, Pavir.7NG227000, Pavir.J470700, Pavir.9KG069500, Pavir.7KG231200, Pavir.8KG088000, Pavir.9NG280100, Pavir.J378000, Pavir.5NG135100, Pavir.1KG441300,
Pavir.7NG197700, Pavir.9NG730200, Pavir.7KG261500, Pavir.5NG066100, Pavir.1KG507600, Pavir.5KG336000, Pavir.4KG282700, Pavir.7NG226900, Pavir.8KG302000, Pavir.9NG150400, Pavir.J550300, Pavir.1NG221700, Pavir.4NG335300, Pavir.9NG404500, Pavir.1KG098800, Pavir.7KG218500, Pavir.J385200, Pavir.2KG247700, Pavir.5KG257600, Pavir.9KG198600, Pavir.5KG669900, Pavir.9NG471700, Pavir.2KG514100, Pavir.2NG481700, Pavir.2KG467700,
Pavir.7KG273500, Pavir.5KG627500, Pavir.9NG168200, Pavir.8NG094600, Pavir.2NG462100, Pavir.2KG025800, Pavir.2KG566700, Pavir.1NG427600, Pavir.2KG497700, Pavir.7NG293500, Pavir.J491900, Pavir.3KG394000, Pavir.9KG636800, Pavir.5NG612600, Pavir.7KG140300, Pavir.9NG152900, Pavir.3KG508800, Pavir.5KG498800, Pavir.J231900, Pavir.2KG135100, Pavir.5NG001100, Pavir.2NG314400, Pavir.5NG556200, Pavir.5KG671400, Pavir.J075700,
Pavir.7KG422800, Pavir.J491200, Pavir.5KG332600, Pavir.9NG682600, Pavir.9NG752800, Pavir.1NG056500, Pavir.8KG291100, Pavir.6NG040100, Pavir.3KG054700

Regulon: Pavir.7KG006800 targets
